Heparin biosynthesis in Melopsittacus undulatus

Class: Glycan metabolism. Proteins placed by automatic annotation (unreviewed entries).

Member: heparosan-N-sulfate-glucuronate 5-epimerase (EC 5.1.3.17). Genes: LOC101874958 (A0A8C6ITM5)
  [heparosan-N-sulfate](n) = [heparan-N-sulfate](n) [RHEA:20197]
Member: [heparan sulfate]-glucosamine N-sulfotransferase (EC 2.8.2.8). Genes: LOC101880082 (A0A8C6ITR3)
  alpha-D-glucosaminyl-[heparan sulfate](n) + 3'-phosphoadenylyl sulfate = N-sulfo-alpha-D-glucosaminyl-[heparan sulfate](n) + adenosine 3',5'-bisphosphate + 2 H(+) [RHEA:21980]
Other members. Genes: LOC101870009 (A0A8C6JMR9), LOC101871956 (A0A8C6K041), LOC101874819 (A0A8C6N8T9)
